Arginine biosynthesis - Bombus bifarius (two-form bumblebee)
KEGG pathway bbif00220
Organism: Bombus bifarius (two-form bumblebee) (Eukaryotes > Animals > Insects > Hymenoptera)
The steps and any description are KEGG's general ones. This genome's genes are matched to them by orthology.
Class: Metabolism > Amino acid metabolism

## Reactions
- L-Citrulline + L-Aspartate => N-(L-Arginino)succinate. ATP + L-Citrulline + L-Aspartate <=> AMP + Diphosphate + N-(L-Arginino)succinate (R01954, EC 6.3.4.5). Catalysed by argininosuccinate synthase: Ass (117206065).
- Ammonia => L-Glutamine. ATP + L-Glutamate + Ammonia <=> ADP + Orthophosphate + L-Glutamine (R00253, EC 6.3.1.2). Catalysed by glutamine synthetase: Gs2 (117204869).
- L-Glutamine => Carbamoyl phosphate. 2 ATP + L-Glutamine + HCO3- + H2O <=> 2 ADP + Orthophosphate + L-Glutamate + Carbamoyl phosphate (R00575, EC 6.3.5.5). Catalysed by carbamoyl-phosphate synthase / aspartate carbamoyltransferase / dihydroorotase: rudimentary (117216456).
- N-Acetylornithine => L-Ornithine. N-Acetylornithine + H2O <=> Acetate + L-Ornithine (R00669, EC 3.5.1.14). Catalysed by aminoacylase: 117216864.
- L-Arginine => L-Ornithine + Urea. L-Arginine + H2O <=> L-Ornithine + Urea (R00551, EC 3.5.3.1). Catalysed by arginase: arg (117214326).
- L-Glutamate <=> Ammonia. L-Glutamate + NAD+ + H2O <=> 2-Oxoglutarate + Ammonia + NADH + H+ (R00243, EC 1.4.1.3). Catalysed by glutamate dehydrogenase (NAD(P)+): Gdh (117209480).
- L-Glutamate <=> Ammonia. L-Glutamate + NADP+ + H2O <=> 2-Oxoglutarate + Ammonia + NADPH + H+ (R00248, EC 1.4.1.3). Catalysed by glutamate dehydrogenase (NAD(P)+): Gdh.
- L-Arginine <=> L-Citrulline. 2 L-Arginine + 4 Oxygen + 3 NADPH + 3 H+ <=> 2 Nitric oxide + 2 L-Citrulline + 3 NADP+ + 4 H2O (R00557, EC 1.14.13.39). Catalysed by nitric-oxide synthase, brain: Nos (117209160).
- L-Glutamine => Ammonia. L-Glutamine + H2O <=> L-Glutamate + Ammonia (R00256, EC 3.5.1.2, 6.3.5.5). Catalysed by glutaminase: GLS (117207215); carbamoyl-phosphate synthase / aspartate carbamoyltransferase / dihydroorotase: rudimentary.
- 2-Oxoglutarate => L-Glutamate. L-Alanine + 2-Oxoglutarate <=> Pyruvate + L-Glutamate (R00258, EC 2.6.1.2). Catalysed by alanine transaminase: 117214260.
- 2-Oxoglutarate => L-Glutamate. L-Aspartate + 2-Oxoglutarate <=> Oxaloacetate + L-Glutamate (R00355, EC 2.6.1.1). Catalysed by aspartate aminotransferase, cytoplasmic: Got1 (117205644); aspartate aminotransferase, mitochondrial: Got2 (117210710).
